Peptidoglycan biosynthesis in Actinopolyspora xinjiangensis

Class: Cell wall biogenesis. Proteins placed by automatic annotation (unreviewed entries).

Member: D-alanine--D-alanine ligase (EC 6.3.2.4). Genes: ddl (SAMN04487905_104309, A0A1H0T3F2), ddl (SAMN04487905_108157, A0A1H0VB74)
  2 D-alanine + ATP = D-alanyl-D-alanine + ADP + phosphate + H(+) [RHEA:11224]
Member: UDP-N-acetylmuramate dehydrogenase (EC 1.3.1.98). Genes: murB (SAMN04487905_11130, A0A1H0W879)
  UDP-N-acetyl-alpha-D-muramate + NADP(+) = UDP-N-acetyl-3-O-(1-carboxyvinyl)-alpha-D-glucosamine + NADPH + H(+) [RHEA:12248]
Member: glutamate racemase (EC 5.1.1.3). Genes: murI (SAMN04487905_110173, A0A1H0W2S4)
  L-glutamate = D-glutamate [RHEA:12813]
Member: UDP-N-acetylmuramoyl-L-alanine--D-glutamate ligase (EC 6.3.2.9). Genes: murD (SAMN04487905_104145, A0A1H0SSA8)
  UDP-N-acetyl-alpha-D-muramoyl-L-alanine + D-glutamate + ATP = UDP-N-acetyl-alpha-D-muramoyl-L-alanyl-D-glutamate + ADP + phosphate + H(+) [RHEA:16429]
Member: UDP-N-acetylglucosamine 1-carboxyvinyltransferase (EC 2.5.1.7). Genes: murA (SAMN04487905_10785, A0A1H0URN9)
  phosphoenolpyruvate + UDP-N-acetyl-alpha-D-glucosamine = UDP-N-acetyl-3-O-(1-carboxyvinyl)-alpha-D-glucosamine + phosphate [RHEA:18681]
Member: UDP-N-acetylmuramate--L-alanine ligase (EC 6.3.2.8). Genes: murC (SAMN04487905_104142, A0A1H0SS82)
  UDP-N-acetyl-alpha-D-muramate + L-alanine + ATP = UDP-N-acetyl-alpha-D-muramoyl-L-alanine + ADP + phosphate + H(+) [RHEA:23372]
Member: UDP-N-acetylmuramoyl-L-alanyl-D-glutamate--2,6-diaminopimelate ligase (EC 6.3.2.13). Genes: murE (SAMN04487905_104148, A0A1H0SSK9)
  UDP-N-acetyl-alpha-D-muramoyl-L-alanyl-D-glutamate + meso-2,6-diaminopimelate + ATP = UDP-N-acetyl-alpha-D-muramoyl-L-alanyl-gamma-D-glutamyl-meso-2,6-diaminopimelate + ADP + phosphate + H(+) [RHEA:23676]
Member: UDP-N-acetylmuramoyl-tripeptide--D-alanyl-D-alanine ligase (EC 6.3.2.10). Genes: murF (SAMN04487905_104147, A0A1H0SSW9)
  D-alanyl-D-alanine + UDP-N-acetyl-alpha-D-muramoyl-L-alanyl-gamma-D-glutamyl-meso-2,6-diaminopimelate + ATP = UDP-N-acetyl-alpha-D-muramoyl-L-alanyl-gamma-D-glutamyl-meso-2,6-diaminopimeloyl-D-alanyl-D-alanine + ADP + phosphate + H(+) [RHEA:28374]
Member: phospho-N-acetylmuramoyl-pentapeptide-transferase (EC 2.7.8.13). Genes: mraY (SAMN04487905_104146, A0A1H0SSC7)
  UDP-N-acetyl-alpha-D-muramoyl-L-alanyl-gamma-D-glutamyl-meso-2,6-diaminopimeloyl-D-alanyl-D-alanine + di-trans,octa-cis-undecaprenyl phosphate = di-trans,octa-cis-undecaprenyl diphospho-N-acetyl-alpha-D-muramoyl-L-alanyl-D-glutamyl-meso-2,6-diaminopimeloyl-D-alanyl-D-alanine + UMP [RHEA:28386]
Member: undecaprenyldiphospho-muramoylpentapeptide beta-N-acetylglucosaminyltransferase (EC 2.4.1.227). Genes: murG (SAMN04487905_104143, A0A1H0SSD0)
  di-trans,octa-cis-undecaprenyl diphospho-N-acetyl-alpha-D-muramoyl-L-alanyl-D-glutamyl-meso-2,6-diaminopimeloyl-D-alanyl-D-alanine + UDP-N-acetyl-alpha-D-glucosamine = di-trans,octa-cis-undecaprenyl diphospho-[N-acetyl-alpha-D-glucosaminyl-(1->4)]-N-acetyl-alpha-D-muramoyl-L-alanyl-D-glutamyl-meso-2,6-diaminopimeloyl-D-alanyl-D-alanine + UDP + H(+) [RHEA:31227]
Member: lipid II isoglutaminyl synthase (glutamine-hydrolyzing) (EC 6.3.5.13); glutaminase (EC 3.5.1.2). Genes: gatD (SAMN04487905_10386, A0A1H0RIZ3)
  beta-D-GlcNAc-(1->4)-Mur2Ac(oyl-L-Ala-gamma-D-Glu-L-Lys-D-Ala-D-Ala)-di-trans,octa-cis-undecaprenyl diphosphate + L-glutamine + ATP + H2O = beta-D-GlcNAc-(1->4)-Mur2Ac(oyl-L-Ala-D-isoglutaminyl-L-Lys-D-Ala-D-Ala)-di-trans,octa-cis-undecaprenyl diphosphate + L-glutamate + ADP + phosphate + H(+) [RHEA:57928]
  L-glutamine + H2O = L-glutamate + NH4(+) [RHEA:15889]
Member: lipid II isoglutaminyl synthase (glutamine-hydrolyzing) (EC 6.3.5.13). Genes: murT (SAMN04487905_10387, A0A1H0RJ08)
  beta-D-GlcNAc-(1->4)-Mur2Ac(oyl-L-Ala-gamma-D-Glu-L-Lys-D-Ala-D-Ala)-di-trans,octa-cis-undecaprenyl diphosphate + L-glutamine + ATP + H2O = beta-D-GlcNAc-(1->4)-Mur2Ac(oyl-L-Ala-D-isoglutaminyl-L-Lys-D-Ala-D-Ala)-di-trans,octa-cis-undecaprenyl diphosphate + L-glutamate + ADP + phosphate + H(+) [RHEA:57928]
  beta-D-GlcNAc-(1->4)-Mur2Ac(oyl-L-Ala-gamma-D-O-P-Glu-L-Lys-D-Ala-D-Ala)-di-trans,octa-cis-undecaprenyl diphosphate + NH4(+) = beta-D-GlcNAc-(1->4)-Mur2Ac(oyl-L-Ala-D-isoglutaminyl-L-Lys-D-Ala-D-Ala)-di-trans,octa-cis-undecaprenyl diphosphate + phosphate + H(+) [RHEA:57932]
  beta-D-GlcNAc-(1->4)-Mur2Ac(oyl-L-Ala-gamma-D-Glu-L-Lys-D-Ala-D-Ala)-di-trans,octa-cis-undecaprenyl diphosphate + ATP = beta-D-GlcNAc-(1->4)-Mur2Ac(oyl-L-Ala-gamma-D-O-P-Glu-L-Lys-D-Ala-D-Ala)-di-trans,octa-cis-undecaprenyl diphosphate + ADP [RHEA:59488]
Other members. Genes: SAMN04487905_104350 (A0A1H0T5W4), SAMN04487905_11133 (A0A1H0W849), SAMN04487905_11451 (A0A1H0WR99)
